Quorum sensing - Otariodibacter oris
KEGG pathway ooi02024
Organism: Otariodibacter oris (Prokaryotes > Bacteria > other Gammaproteobacteria > Otariodibacter)
The steps and any description are KEGG's general ones. This genome's genes are matched to them by orthology.
Class: Cellular Processes > Cellular community - prokaryotes

[Interactions and regulation (reference wiring, genes placed by orthology)]
* A6A10_09405 [qseC] activates A6A10_09400 [qseB] by phosphorylation.
* A6A10_07020 [luxS] is linked to R-THMF (relation type not given).

[Genes]
* A6A10_07020: S-ribosylhomocysteinase [K07173; EC 4.4.1.21]
* A6A10_09365: RNA chaperone Hfq [K03666]
* A6A10_03850: 3-deoxy-7-phosphoheptulonate synthase [K01626; EC 2.5.1.54]
* A6A10_09405: two-component system sensor histidine kinase QseC [K07645; EC 2.7.13.3]
* A6A10_09400: DNA-binding response regulator [K07666]
* A6A10_03110: long-chain-fatty-acid--CoA ligase [K01897; EC 6.2.1.3]
* A6A10_09020: long-chain fatty acid--CoA ligase [K01897; EC 6.2.1.3]
* A6A10_00510: transcriptional regulator Crp [K10914]
* A6A10_03815: riboflavin biosynthesis protein RibD [K11752; EC 3.5.4.26, 1.1.1.193]
* A6A10_07680: oligopeptide ABC transporter substrate-binding protein OppA [K15580]
* A6A10_03860: oligopeptide ABC transporter substrate-binding protein OppA [K15580]
* oppB (A6A10_07675): oligopeptide transporter permease [K15581]
* A6A10_07670: peptide ABC transporter permease [K15582]
* A6A10_07665: microcin ABC transporter ATP-binding protein [K10823]
* A6A10_05425: hypothetical protein [K02035]
* A6A10_06440: tagatose 1,6-diphosphate aldolase [K01635; EC 4.1.2.40]
* A6A10_00750: membrane protein insertase YidC [K03217]
* A6A10_00335: preprotein translocase subunit SecE [K03073]
* A6A10_03595: preprotein translocase subunit SecG [K03075]
* A6A10_09205: preprotein translocase subunit SecY [K03076]
* A6A10_06620: preprotein translocase subunit YajC [K03210]
* A6A10_03225: preprotein translocase subunit SecA [K03070; EC 7.4.2.8]
* A6A10_01220: signal recognition particle-docking protein FtsY [K03110]
* A6A10_01000: protein-export chaperone SecB [K03071]
